Alanine, aspartate and glutamate metabolism in unclassified Bacteroides (metagenomic species pangenome msp_0219)
Subsystem of Gut microbiome atlas model msp_0219, a genome-scale metabolic model of unclassified Bacteroides (metagenomic species pangenome msp_0219). It holds 24 reactions.
The model file names no subsystems; reactions are grouped by the subsystem or pathway that their identifiers have in BiGG, VMH, KEGG or MetaCyc, so a group may be only a fragment of its pathway.

- H2O + 2-Oxoglutaramate -> NH3 + 2-Oxoglutarate in the cytosol. 2-Oxoglutaramate amidohydrolase (EC 3.5.1.3), no gene assigned.
- NADPH + 2-Oxoglutarate + L-Glutamine + H+ -> NADP + 2 L-Glutamate in the cytosol. L-Glutamate:NADP+ oxidoreductase (transaminating) (EC 1.4.1.13), no gene assigned.
- ATP + NH3 + L-Glutamate -> ADP + Phosphate + L-Glutamine + H+ in the cytosol. L-Glutamate:ammonia ligase (ADP-forming) (EC 6.3.1.2), no gene assigned.
- H2O + L-Glutamine -> NH3 + L-Glutamate in the cytosol. L-Glutamine amidohydrolase (EC 3.5.1.2, 3.5.1.38, 6.3.5.5), no gene assigned.
- 2-Oxoglutarate + L-Alanine <-> Pyruvate + L-Glutamate in the cytosol. L-Alanine:2-oxoglutarate aminotransferase (EC 2.6.1.2), no gene assigned.
- L-Alanine + Glyoxalate <-> Pyruvate + Glycine in the cytosol. L-Alanine:glyoxylate aminotransferase (EC 2.6.1.44), no gene assigned.
- NADH + NH3 + Pyruvate + H+ -> H2O + NAD + L-Alanine in the cytosol. L-Alanine:NAD+ oxidoreductase (deaminating) (EC 1.4.1.1), no gene assigned.
- L-Glutamate + H+ -> CO2 + GABA in the cytosol. L-Glutamate 1-carboxy-lyase (EC 4.1.1.15, 4.1.1.19), no gene assigned.
- 2-Oxoglutarate + GABA <-> L-Glutamate + 4-Oxobutanoate in the cytosol. 4-Aminobutanoate:2-oxoglutarate aminotransferase (EC 2.6.1.19), no gene assigned.
- 2-Oxoglutarate + L-Aspartate <-> L-Glutamate + Oxaloacetate in the cytosol. L-Aspartate:2-oxoglutarate aminotransferase (EC 2.6.1.1), no gene assigned.
- NADH + L-Glutamate + H+ -> 2 H2O + NAD + 1-Pyrroline-5-carboxylate in the cytosol. L-1-Pyrroline-5-carboxylate:NAD+ oxidoreductase (EC 1.5.1.12), no gene assigned.
- NADPH + L-Glutamate + H+ -> 2 H2O + NADP + 1-Pyrroline-5-carboxylate in the cytosol. L-1-Pyrroline-5-carboxylate:NAD+ oxidoreductase (EC 1.5.1.12), no gene assigned.
- H2O + NAD + 4-Oxobutanoate -> NADH + Succinate + 2 H+ in the cytosol. Succinate-semialdehyde:NAD+ oxidoreductase (EC 1.2.1.16, 1.2.1.24), no gene assigned.
- H2O + NADP + 4-Oxobutanoate -> NADPH + Succinate + 2 H+ in the cytosol. Succinate-semialdehyde:NADP+ oxidoreductase (EC 1.2.1.16), no gene assigned.
- H2O + ATP + L-Aspartate + L-Glutamine -> PPi + AMP + L-Glutamate + L-Asparagine in the cytosol. L-aspartate:L-glutamine amido-ligase (AMP-forming) (EC 6.3.5.4), no gene assigned.
- H2O + L-Asparagine -> NH3 + L-Aspartate in the cytosol. L-Asparagine amidohydrolase (EC 3.5.1.1, 3.5.1.38), no gene assigned.
- H2O + O2 + L-Aspartate -> NH3 + H2O2 + Oxaloacetate in the cytosol. L-Aspartic acid:oxygen oxidoreductase (deaminating) (EC 1.4.3.2, 1.4.3.16), no gene assigned.
- L-Aspartate + H+ -> CO2 + L-Alanine in the cytosol. L-Aspartate 4-carboxy-lyase (EC 4.1.1.12), no gene assigned.
- ATP + NH3 + L-Aspartate -> PPi + AMP + L-Asparagine in the cytosol. L-Aspartate:ammonia ligase (AMP-forming) (EC 6.3.1.1), no gene assigned.
- ATP + L-Aspartate + Citrulline <-> PPi + AMP + L-Argininosuccinate in the cytosol. L-Citrulline:L-aspartate ligase (AMP-forming) (EC 6.3.4.5), no gene assigned.
- L-Argininosuccinate -> L-Arginine + Fumarate in the cytosol. N-(L-Argininosuccinate) arginie-lyase (EC 4.3.2.1), no gene assigned.
- L-Glutamine + D-fructose-6-phosphate -> L-Glutamate + D-Glucosamine phosphate in the cytosol. L-Glutamine:D-fructose-6-phosphate aminotransferase (hexose (EC 2.6.1.16), no gene assigned.
- NADPH + NH3 + 2-Oxoglutarate + H+ -> H2O + NADP + L-Glutamate in the cytosol. L-Glutamate:NADP+ oxidoreductase (deaminating) (EC 1.4.1.3, 1.4.1.4), no gene assigned.
- H2O + 2-Oxosuccinamate -> NH3 + Oxaloacetate in the cytosol. 2-Oxosuccinamate amidohydrolase (EC 3.5.1.3), no gene assigned.